A KEGG organism pathway
Organism: Pseudoalteromonas shioyasakiensis (Prokaryotes > Bacteria > other Gammaproteobacteria > Pseudoalteromonas)
Projected from a reference pathway through KEGG orthologs, so not all of it need apply to this organism.

## Reactions
  Palmitoyl-CoA => Hexadecanoic acid. Palmitoyl-CoA + H2O <=> CoA + Hexadecanoic acid (R01274, EC 3.1.2.2, 3.1.2.20, 3.1.2.-). Catalysed by acyl-CoA thioesterase I: KQ246_04305; acyl-CoA thioesterase II: tesB (KQ246_13430).
  Stearoyl-CoA => Oleoyl-CoA. Stearoyl-CoA + 2 Ferrocytochrome b5 + Oxygen + 2 H+ <=> Oleoyl-CoA + 2 Ferricytochrome b5 + 2 H2O (R02222, EC 1.14.19.1). Catalysed by stearoyl-CoA desaturase (Delta-9 desaturase): KQ246_13215.
  Links Stearoyl-CoA and Oleoyl-CoA. Stearoyl-CoA + NADPH + H+ + Oxygen <=> Oleoyl-CoA + NADP+ + 2 H2O (R12048, EC 1.14.19.-). Catalysed by NADPH-dependent stearoyl-CoA 9-desaturase: KQ246_20060.
  Palmitoyl-CoA => Palmitoleoyl-CoA. Palmitoyl-CoA + 2 Ferrocytochrome b5 + Oxygen + 2 H+ <=> Palmitoleoyl-CoA + 2 Ferricytochrome b5 + 2 H2O (R12173, EC 1.14.19.1). Catalysed by stearoyl-CoA desaturase (Delta-9 desaturase): KQ246_13215.

This pathway is Biosynthesis of unsaturated fatty acids - Pseudoalteromonas shioyasakiensis.
KEGG pathway psho01040
Class: Metabolism > Lipid metabolism
